A KEGG organism pathway
Organism: Porphyromonas gingivalis TDC60 (Prokaryotes > Bacteria > Bacteroidota > Porphyromonas)
Genes are placed on KEGG's reference pathway by orthology. The organism may not use every step.

Reactions:
L-Alanine <=> D-Alanine (R00401, EC 5.1.1.1). Catalysed by Alr-MurF fusion protein: PGTDC60_1111.
D-Alanine => D-Alanyl-D-alanine. ATP + 2 D-Alanine <=> ADP + Orthophosphate + D-Alanyl-D-alanine (R01150, EC 6.3.2.4). Catalysed by D-alanine-D-alanine ligase: ddl (PGTDC60_1850).
D-Glutamate => UDP-N-acetylmuramoyl-L-alanyl-D-glutamate. ATP + UDP-N-acetylmuramoyl-L-alanine + D-Glutamate <=> ADP + Orthophosphate + UDP-N-acetylmuramoyl-L-alanyl-D-glutamate (R02783, EC 6.3.2.9). Catalysed by UDP-N-acetylmuramoylalanine--D-glutamate ligase: murD (PGTDC60_1702).
L-Glutamate <=> D-Glutamate (R00260, EC 5.1.1.3). Catalysed by glutamate racemase: murI (PGTDC60_1828).
meso-2,6-Diaminoheptanedioate => L-Lysine. meso-2,6-Diaminoheptanedioate <=> L-Lysine + CO2 (R00451, EC 4.1.1.20). Catalysed by diaminopimelate decarboxylase: lysA (PGTDC60_0051).
D-Lysine <=> (2R,5S)-2,5-Diaminohexanoate (R02852, EC 5.4.3.3). Catalysed by beta-lysine 5,6-aminomutase alpha subunit: kamD (PGTDC60_1135); beta-lysine 5,6-aminomutase beta subunit: kamE (PGTDC60_1134).

This pathway is D-Amino acid metabolism - Porphyromonas gingivalis TDC60.
KEGG pathway pgt00470
Class: Metabolism > Metabolism of other amino acids
